Organism: Cardamine hirsuta
Source: MapMan bin assignment (PLAZA 5.0)

Genes assigned to this bin (4):
CARHR002740, CARHR031980, CARHR129480, CARHR251390

MapMan bin: Protein homeostasis > ubiquitin-proteasome system > ubiquitin-fold protein conjugation > ubiquitin conjugation (ubiquitylation) > ubiquitin-ligase E3 activities > RING-domain E3 ligase activities > E3 ubiquitin ligase (PIR)
Identifier: 19.2.2.1.4.3.7
Parent bin: Protein homeostasis > ubiquitin-proteasome system > ubiquitin-fold protein conjugation > ubiquitin conjugation (ubiquitylation) > ubiquitin-ligase E3 activities > RING-domain E3 ligase activities
